MapMan bin: Phytohormone action > brassinosteroid > perception and signal transduction
Species: Triticum aestivum
Database: MapMan bin assignment (PLAZA 5.0)
Identifier: 11.3.2
Parent bin: Phytohormone action > brassinosteroid
Child terms with annotated genes: Phytohormone action > brassinosteroid > perception and signal transduction > receptor complex (41); Phytohormone action > brassinosteroid > perception and signal transduction > protein phosphatase (BSU/BSL) (9); Phytohormone action > brassinosteroid > perception and signal transduction > protein kinase (BIN2) (5); Phytohormone action > brassinosteroid > perception and signal transduction > transcription factor (BES/BZR) (15); Phytohormone action > brassinosteroid > perception and signal transduction > scaffold protein (TTL) (9)

Phytohormone action > brassinosteroid > perception and signal transduction > receptor complex (41):
- LOC123045646 (LRR receptor kinase SERK2)
- LOC123047496 (probable serine/threonine-protein kinase BSK3)
- LOC123049863 (serine/threonine-protein kinase BSK2)
- LOC123051337 (serine/threonine-protein kinase BSK1-2)
- LOC123053515 (LRR receptor kinase SERK2)
- LOC123055292 (probable serine/threonine-protein kinase BSK3)
- LOC123060318 (brassinosteroid LRR receptor kinase BRL2-like)
- LOC123061699 (brassinosteroid LRR receptor kinase BRI1)
- LOC123068837 (brassinosteroid LRR receptor kinase BRL2-like)
- LOC123070335 (brassinosteroid LRR receptor kinase BRI1)
- LOC123072542 (brassinosteroid LRR receptor kinase BRI1)
- LOC123075711 (brassinosteroid LRR receptor kinase BRI1-like)
- LOC123077333 (brassinosteroid LRR receptor kinase BRL2-like)
- LOC123093620 (serine/threonine-protein kinase BSK1-2)
- LOC123098891 (serine/threonine-protein kinase BSK1-2)
- LOC123103440 (brassinosteroid LRR receptor kinase BRL1)
- LOC123105726 (serine/threonine-protein kinase BSK5)
- LOC123105824 (serine/threonine-protein kinase BSK1-2)
- LOC123107157 (probable BRI1 kinase inhibitor 1)
- LOC123111638 (brassinosteroid LRR receptor kinase BRL1)
- LOC123112221 (probable BRI1 kinase inhibitor 1)
- LOC123114057 (serine/threonine-protein kinase BSK5)
- LOC123121077 (brassinosteroid LRR receptor kinase BRL1)
- LOC123123383 (serine/threonine-protein kinase BSK2)
- LOC123123547 (serine/threonine-protein kinase BSK5)
- LOC123124907 (probable BRI1 kinase inhibitor 1)
- LOC123127295 (serine/threonine-protein kinase BSK1-2)
- LOC123127533 (LRR receptor kinase SERK2)
- LOC123137117 (LRR receptor kinase SERK2)
- LOC123144620 (LRR receptor kinase SERK2)
- LOC123147687 (probable serine/threonine-protein kinase BSK3)
- LOC123155934 (LRR receptor kinase BAK1)
- LOC123157332 (probable serine/threonine-protein kinase BSK3)
- LOC123163980 (LRR receptor kinase BAK1)
- LOC123181434 (serine/threonine-protein kinase BSK2)
- LOC123181556 (serine/threonine-protein kinase BSK1-2)
- LOC123189411 (LRR receptor kinase SERK2)
- LOC123191116 (probable serine/threonine-protein kinase BSK3)
- LOC780624 (brassinosteroid LRR receptor kinase BRI1)
- TraesCS7A03G0714700
- TraesCS7D03G0773300

Phytohormone action > brassinosteroid > perception and signal transduction > protein phosphatase (BSU/BSL) (9):
LOC123122715, LOC123102098, LOC123113193, LOC123111428, LOC123180414, LOC123191059, LOC123119282, LOC123110232, LOC123104903

Phytohormone action > brassinosteroid > perception and signal transduction > protein kinase (BIN2) (5):
- LOC101669861 (shaggy-related protein kinase GSK1)
- LOC101669862 (shaggy-related protein kinase GSK2)
- LOC101867529 (shaggy-related protein kinase GSK2)
- LOC123060616 (shaggy-related protein kinase GSK1)
- LOC123115398 (shaggy-related protein kinase GSK2)

Phytohormone action > brassinosteroid > perception and signal transduction > transcription factor (BES/BZR) (15):
- LOC123069166 (protein BZR1 homolog 2)
- LOC101290590 (protein BZR1 homolog 1)
- LOC123167138 (protein BZR1 homolog 3)
- LOC123074201 (protein BRASSINAZOLE-RESISTANT 2)
- LOC123131093 (protein BZR1 homolog 3)
- LOC123147966 (protein BZR1 homolog 3)
- LOC123077689 (protein BZR1 homolog 2)
- LOC123161808 (protein BZR1 homolog 3)
- LOC123060608 (protein BZR1 homolog 2)
- TraesCS3A03G0271300
- LOC123065047 (BES1/BZR1 homolog protein 2)
- LOC123044430 (protein BZR1 homolog 1)
- LOC123138500 (protein BZR1 homolog 3-like)
- LOC123052296 (protein BZR1 homolog 1)
- LOC123141920 (protein BZR1 homolog 3)

Phytohormone action > brassinosteroid > perception and signal transduction > scaffold protein (TTL) (9):
LOC123060687, LOC123061486, LOC123069203, LOC123070099, LOC123070127, LOC123077725, LOC123078570, LOC123149028, LOC123183319
